A KEGG organism pathway
Organism: Phocaeicola salanitronis (Prokaryotes > Bacteria > Bacteroidota > Phocaeicola)
Projected from a reference pathway through KEGG orthologs, so not all of it need apply to this organism.

## Reactions
1D-myo-Inositol 3-phosphate => myo-Inositol. 1D-myo-Inositol 3-phosphate + H2O <=> myo-Inositol + Orthophosphate (R01187, EC 3.1.3.25). Catalysed by myo-inositol-1(or 4)-monophosphatase: Bacsa_0618.
Inositol 1-phosphate => myo-Inositol. Inositol 1-phosphate + H2O <=> myo-Inositol + Orthophosphate (R01185, EC 3.1.3.25). Catalysed by myo-inositol-1(or 4)-monophosphatase: Bacsa_0618.
Glycerone phosphate => D-Glyceraldehyde 3-phosphate. D-Glyceraldehyde 3-phosphate <=> Glycerone phosphate (R01015, EC 5.3.1.1). Catalysed by triosephosphate isomerase (TIM): Bacsa_2490.
myo-Inositol 4-phosphate => myo-Inositol. myo-Inositol 4-phosphate + H2O <=> myo-Inositol + Orthophosphate (R01186, EC 3.1.3.25). Catalysed by myo-inositol-1(or 4)-monophosphatase: Bacsa_0618.
D-Glucose 6-phosphate <=> 1D-myo-Inositol 3-phosphate (R07324, EC 5.5.1.4). Catalysed by myo-inositol-1-phosphate synthase: Bacsa_0794.

This pathway is Inositol phosphate metabolism - Phocaeicola salanitronis.
KEGG pathway bsa00562
Class: Metabolism > Carbohydrate metabolism
